Gluconeogenesis from L-Malic Acid (SMP0399414)

Organism: Cedecea davisae DSM 4568
Category: Metabolite Pathway / Metabolic
Propagated by homology from SMP0000839

Description
Gluconeogenesis from L-malic acid starts from the introduction of L-malic acid into cytoplasm either through a C4 dicarboxylate / orotate:H+ symporter or a dicarboxylate transporter (succinic acid antiporter). L-malic acid is then metabolized through 3 possible ways: NAD driven malate dehydrogenase resulting in oxalacetic acid, NADP driven malate dehydrogenase B resulting pyruvic acid or malate dehydrogenase, NAD-requiring resulting in pyruvic acid. Oxalacetic acid is processed by phosphoenolpyruvate carboxykinase (ATP driven) while pyruvic acid is processed by phosphoenolpyruvate synthetase resulting in phosphoenolpyruvic acid. This compound is dehydrated by enolase resulting in an 2-phosphoglyceric acid which is then isomerized by 2,3-bisphosphoglycerate-independent phosphoglycerate mutase resulting in a 3-phosphoglyceric acid which is phosphorylated by an ATP driven phosphoglycerate kinase resulting in a glyceric acid 1,3-biphosphate. This compound undergoes an NADH driven glyceraldehyde 3-phosphate dehydrogenase reaction resulting in a D-Glyceraldehyde 3-phosphate which is first isomerized into dihydroxyacetone phosphate through an triosephosphate isomerase. D-glyceraldehyde 3-phosphate and Dihydroxyacetone phosphate react through a fructose biphosphate aldolase protein complex resulting in a fructose 1,6-biphosphate. Fructose 1,6-biphosphateis is metabolized by a fructose-1,6-bisphosphatase resulting in a Beta-D-fructofuranose 6-phosphate which is then isomerized into a Beta-D-glucose 6-phosphate through a glucose-6-phosphate isomerase.

Reactions among these elements
1. Dihydroxyacetone phosphate <=> D-Glyceraldehyde 3-phosphate; catalysed by Triosephosphate isomerase, triosephosphate isomerase
2. L-Malic acid + NAD => Oxalacetic acid + NADH + Hydrogen Ion; catalysed by malate dehydrogenase, Malate dehydrogenase
3. Fructose 1,6-bisphosphate + Water => Phosphate + β-D-fructofuranose 6-phosphate; catalysed by  fructose-1,6-bisphosphatase

Compounds and other labels in the diagram
2-Phosphoglyceric acid; 3-Phosphoglyceric acid; Aspartate; D-Glyceraldehyde 3-phosphate; Dihydroxyacetone phosphate; Fructose 1,6-bisphosphate; Glyceric acid 1,3-biphosphate; L-Malic acid; NAD; NADH; NADP; NADPH; Oxalacetic acid; Phosphoenolpyruvic acid; Protein; Pyruvic acid; Succinic acid; β-D-fructofuranose 6-phosphate; β-D-Glucose 6-phosphate